Klebsiella ornithinolytica HJM-JCJ378

Carbohydrate-active enzymes of this genome, by CAZy family (locus or protein name [GenBank protein]).
Taxonomy ID: 54291
Lineage: cellular organisms; Bacteria; Pseudomonadati; Pseudomonadota; Gammaproteobacteria; Enterobacterales; Enterobacteriaceae; Klebsiella
Glycoside Hydrolases (GH) in 64 proteins; GlycosylTransferases (GT) in 42 proteins; Polysaccharide Lyases (PL) in 3 proteins; Carbohydrate Esterases (CE) in 5 proteins; Carbohydrate-Binding Modules (CBM) in 11 proteins

GH1 (7): I0858_20245 [QPG39664.1]; I0858_08770 [QPG42073.1]; I0858_07140 [QPG41779.1]; I0858_19085 [QPG39458.1]; I0858_14405 [QPG38610.1]; I0858_17875 (AscB) [QPG39232.1]; I0858_21360 [QPG39862.1]
GH2 (1): I0858_13810 [QPG38502.1]
GH3 (3): I0858_10270 (NagZ) [QPG42870.1]; I0858_17835 (BglX) [QPG39225.1]; I0858_11225 [QPG42529.1]
GH4 (5): I0858_00340 [QPG40551.1]; I0858_02685 [QPG40960.1]; I0858_03320 [QPG41080.1]; I0858_00700 [QPG40611.1]; I0858_11060 [QPG42497.1]
GH5 (1): I0858_13430 [QPG38435.1]
GH8 (2): I0858_24335 [QPG40415.1]; I0858_24285 (BcsZ) [QPG40405.1]
GH13 (3): I0858_24565 [QPG40452.1]; I0858_03330 (TreC) [QPG41082.1]; I0858_16905 (AmyA) [QPG39062.1]
GH18 (1): I0858_10890 [QPG42463.1]
GH20 (1): I0858_03355 [QPG41087.1]
GH23 (5): I0858_16240 (EmtA) [QPG38942.1]; I0858_21705 (MltC) [QPG43019.1]; I0858_02400 [QPG40906.1]; I0858_04445 (SltY) [QPG41281.1]; I0858_19410 (MltF) [QPG42988.1]
GH23+CBM50+CBM50 (1): I0858_05590 (MltD) [QPG41488.1]
GH24 (1): I0858_13895 [QPG38516.1]
GH31 (1): I0858_08800 [QPG42079.1]
GH32 (2): I0858_20955 [QPG39792.1]; I0858_07155 [QPG41781.1]
GH36 (2): I0858_01240 [QPG40708.1]; I0858_22540 [QPG40076.1]
GH37 (2): I0858_24225 [QPG40393.1]; I0858_16195 [QPG38933.1]
GH42 (2): I0858_03155 [QPG41047.1]; I0858_06600 [QPG41677.1]
GH43 (1): I0858_05040 [QPG41392.1]
GH43+CBM91 (2): I0858_03635 [QPG41136.1]; I0858_03530 [QPG41120.1]
GH53 (1): I0858_06595 [QPG41676.1]
GH77 (1): I0858_23705 (MalQ) [QPG40296.1]
GH78 (1): I0858_12605 [QPG38280.1]
GH88 (1): I0858_21840 [QPG39948.1]
GH102 (1): I0858_20735 (MltA) [QPG39756.1]
GH103 (1): I0858_20165 (MltB) [QPG39648.1]
GH105 (1): I0858_16735 [QPG39034.1]
GH127 (1): I0858_24655 [QPG40469.1]
GH154 (1): I0858_21850 [QPG39950.1]
GH186 (2): I0858_10060 (MdoG) [QPG42311.1]; I0858_12260 [QPG42717.1]
GHnc (4): I0858_13575 [QPG38459.1]; I0858_24560 [QPG40451.1]; I0858_11415 [QPG42565.1]; I0858_10220 (YceG) [QPG42342.1]
GT2 (11): I0858_17420 [QPG39151.1]; I0858_00095 [QPG40506.1]; I0858_17410 [QPG39149.1]; I0858_24085 (ArnC) [QPG40369.1]; I0858_05805 [QPG41524.1]; I0858_00170 [QPG40521.1]; I0858_10065 (MdoH) [QPG42312.1]; I0858_24010 [QPG40354.1]; I0858_00160 [QPG40519.1]; I0858_24355 (BcsA) [QPG40418.1]; I0858_24295 (BcsA) [QPG40407.1]
GT4 (3): I0858_00155 [QPG40518.1]; I0858_17415 [QPG39150.1]; I0858_00150 [QPG40517.1]
GT5 (1): I0858_23745 (GlgA) [QPG40304.1]
GT9 (5): I0858_00120 (RfaC) [QPG40511.1]; I0858_00115 (RfaF) [QPG40510.1]; I0858_00145 (RfaQ) [QPG40516.1]; I0858_00135 [QPG40514.1]; I0858_10775 [QPG42878.1]
GT19 (1): I0858_05440 (LpxB) [QPG41466.1]
GT20 (1): I0858_16750 (OtsA) [QPG39037.1]
GT26 (1): I0858_01665 (RffM) [QPG40782.1]
GT28 (1): I0858_04940 (MurG) [QPG41372.1]
GT30 (1): I0858_00165 (WaaA) [QPG40520.1]
GT35 (2): I0858_23710 (MalP) [QPG40297.1]; I0858_23740 (GlgP) [QPG40303.1]
GT51 (5): I0858_23610 (MrcA) [QPG40278.1]; I0858_05285 (MrcB) [QPG41437.1]; I0858_19230 (PbpC) [QPG39485.1]; I0858_13130 (fragment) [QPG38380.1]; I0858_22860 (MtgA) [QPG40137.1]
GT56 (1): I0858_01655 [QPG40780.1]
GT73 (1): I0858_00125 [QPG40512.1]
GT83 (1): I0858_24070 (ArnT) [QPG40366.1]
GT84+GH189+GH94 (1): I0858_12185 [QPG42703.1]
GT111+GT8 (1): I0858_17430 [QPG39153.1]
GT119 (2): I0858_04935 (FtsW) [QPG41371.1]; I0858_07935 (MrdB) [QPG41928.1]
GT120 (1): I0858_01660 (WzyE) [QPG40781.1]
GT121 (1): I0858_00130 [QPG40513.1]
PL9 (1): I0858_00890 [QPG40647.1]
PL22 (2): I0858_20980 [QPG39797.1]; I0858_20945 [QPG39790.1]
CE4 (1): I0858_09710 (PuuE) [QPG42249.1]
CE8 (1): I0858_08490 [QPG42018.1]
CE9 (2): I0858_08085 (NagA) [QPG41950.1]; I0858_22525 (NagA) [QPG40073.1]
CE11 (1): I0858_04970 (LpxC) [QPG41378.1]
CBM34+GH13 (1): I0858_06165 (MalZ) [QPG41592.1]
CBM41+CBM48+GH13 (1): I0858_05270 (PulA) [QPG41434.1]
CBM48+GH13 (2): I0858_23755 (GlgX) [QPG40306.1]; I0858_23760 (GlgB) [QPG40307.1]
CBM50 (3): I0858_20425 (NlpD) [QPG39698.1]; I0858_21290 [QPG39850.1]; I0858_16645 (MepM) [QPG39016.1]